Organism: Solanum lycopersicum
Source: MapMan bin assignment (PLAZA 5.0)

Component THOC1/HPR1 (1):
- LOC101245499 (THO complex subunit 1)

Component THOC2/Tho2 (1):
- LOC101261518 (THO complex subunit 2)

Component THOC3/Tex1 (1):
LOC101265940

Component THOC5 (1):
- LOC101252484 (THO complex subunit 5A)

Component THOC6 (1):
Solyc07g040780.4

Component THOC7 (2):
- LOC101254930 (THO complex subunit 7A)
- Solyc11g072180.3

MapMan bin: RNA processing > messenger ribonucleoparticle (mRNP) export > TREX/THO mRNP trafficking complex > THO subcomplex
Identifier: 16.10.1.1
Parent bin: RNA processing > messenger ribonucleoparticle (mRNP) export > TREX/THO mRNP trafficking complex
Child terms with annotated genes: RNA processing > messenger ribonucleoparticle (mRNP) export > TREX/THO mRNP trafficking complex > THO subcomplex > component THOC1/HPR1 (1); RNA processing > messenger ribonucleoparticle (mRNP) export > TREX/THO mRNP trafficking complex > THO subcomplex > component THOC2/Tho2 (1); RNA processing > messenger ribonucleoparticle (mRNP) export > TREX/THO mRNP trafficking complex > THO subcomplex > component THOC3/Tex1 (1); RNA processing > messenger ribonucleoparticle (mRNP) export > TREX/THO mRNP trafficking complex > THO subcomplex > component THOC5 (1); RNA processing > messenger ribonucleoparticle (mRNP) export > TREX/THO mRNP trafficking complex > THO subcomplex > component THOC6 (1); RNA processing > messenger ribonucleoparticle (mRNP) export > TREX/THO mRNP trafficking complex > THO subcomplex > component THOC7 (2)
